# Sulfur metabolism - Oceanimonas pelagia
KEGG pathway ope00920
Organism: Oceanimonas pelagia (Prokaryotes > Bacteria > other Gammaproteobacteria > Oceanimonas)
Derived from the reference map by orthology, which does not show that the pathway is active here.
Class: Metabolism > Energy metabolism

Assimilatory sulfate reduction, sulfate => H2S (module M00176, complete in this genome):
1) Sulfate <=> Adenylyl sulfate. ATP + Sulfate <=> Diphosphate + Adenylyl sulfate (R00529, EC 2.7.7.4). Catalysed by bifunctional enzyme CysN/CysC: cysN (PU634_06690), cysN (PU634_08835); sulfate adenylyltransferase subunit 2: cysD (PU634_06695), cysD (PU634_08825).
2) Adenylyl sulfate => 3'-Phosphoadenylyl sulfate. ATP + Adenylyl sulfate <=> ADP + 3'-Phosphoadenylyl sulfate (R00509, EC 2.7.1.25). Catalysed by bifunctional enzyme CysN/CysC: cysN.
3) 3'-Phosphoadenylyl sulfate => Sulfite. Thioredoxin + 3'-Phosphoadenylyl sulfate <=> Thioredoxin disulfide + Sulfite + Adenosine 3',5'-bisphosphate (R02021, EC 1.8.4.8). Catalysed by phosphoadenosine phosphosulfate reductase: PU634_14280.
4) Sulfite <=> Hydrogen sulfide. Hydrogen sulfide + 3 NADP+ + 3 H2O <=> Sulfite + 3 NADPH + 3 H+ (R00858, EC 1.8.1.2). Catalysed by sulfite reductase (NADPH) flavoprotein alpha-component: PU634_14290; sulfite reductase (NADPH) hemoprotein beta-component: cysI (PU634_14285).

Cysteine biosynthesis, serine => cysteine (module M00021, complete in this genome):
1) L-Serine => O-Acetyl-L-serine. L-Serine + Acetyl-CoA <=> O-Acetyl-L-serine + CoA (R00586, EC 2.3.1.30). Catalysed by serine O-acetyltransferase: cysE (PU634_14680).
2) O-Acetyl-L-serine + Hydrogen sulfide => L-Cysteine. O-Acetyl-L-serine + Hydrogen sulfide <=> L-Cysteine + Acetate (R00897, EC 2.5.1.47). Catalysed by cysteine synthase: cysK (PU634_03035), PU634_09335.

Further reactions:
  3'-Phosphoadenylyl sulfate => Adenylyl sulfate. 3'-Phosphoadenylyl sulfate + H2O <=> Adenylyl sulfate + Orthophosphate (R00508, EC 3.1.3.7). Catalysed by 3'(2'), 5'-bisphosphate nucleotidase: cysQ (PU634_16995), cysQ (PU634_02135), cysQ (PU634_08840).
  O-Succinyl-L-homoserine + Hydrogen sulfide => Succinate + L-Homocysteine. O-Succinyl-L-homoserine + Hydrogen sulfide <=> L-Homocysteine + Succinate (R01288, EC 2.5.1.48). Catalysed by cystathionine gamma-synthase: metB (PU634_17005).
  Thiosulfate => Sulfite. Thiosulfate + Cyanide ion <=> Sulfite + Thiocyanate (R01931, EC 2.8.1.1). Catalysed by thiosulfate/3-mercaptopyruvate sulfurtransferase: PU634_15090; thiosulfate sulfurtransferase: glpE (PU634_14780).
  L-Homoserine => O-Succinyl-L-homoserine. Succinyl-CoA + L-Homoserine <=> CoA + O-Succinyl-L-homoserine (R01777, EC 2.3.1.46). Catalysed by homoserine O-succinyltransferase/O-acetyltransferase: metA (PU634_14010).

Other genes on the map:
  cysP (PU634_15445): thiosulfate ABC transporter substrate-binding protein CysP [K02048]
  cysT (PU634_15450): sulfate/thiosulfate ABC transporter permease CysT [K02046]
  cysW (PU634_15455): sulfate/thiosulfate ABC transporter permease CysW [K02047]
  cysA (PU634_15460): sulfate/thiosulfate ABC transporter ATP-binding protein CysA [K02045; EC 7.3.2.3]

Modules complete in this genome:
  Cysteine biosynthesis, serine => cysteine (M00021)
  Assimilatory sulfate reduction, sulfate => H2S (M00176)
  Dimethylsulfoniopropionate (DMSP) degradation, cleavage pathway, DMSP => acetyl-CoA (M00991)
